D-ribose degradation in Facklamia hominis CCUG 36813

Class: Carbohydrate metabolism. Proteins placed by automatic annotation (unreviewed entries).

Sub-pathway: D-ribose 5-phosphate from beta-D-ribopyranose
Step 2 of 2: ribokinase (EC 2.7.1.15). Genes: rbsK (HMPREF9706_00242, K1MK52)
  D-ribose + ATP = D-ribose 5-phosphate + ADP + H(+) [RHEA:13697]
